Nucleotide Metabolism in Lachnoclostridium phocaeense Marseille P3177
Subsystem of EMBL GEMs Lachnoclostridium phocaeense Marseille P3177, a genome-scale metabolic model of Lachnoclostridium phocaeense Marseille P3177. It holds 3 reactions and 3 genes.
The model file names no subsystems; reactions are grouped by the subsystem or pathway that their identifiers have in BiGG, VMH, KEGG or MetaCyc, so a group may be only a fragment of its pathway.

reaction | equation | compartment | EC | gene rule | PMID
Adenylate kinase (Inorganic triphosphate) | AMP + Inorganic triphosphate <-> ADP + Diphosphate | cytosol | 2.7.4.3 | WP_076780575.1 | -
CTP synthase  NH3 | ATP + Ammonium + UTP -> ADP + CTP + 2 H+ + Phosphate | cytosol | 6.3.4.2 | WP_076776584.1 | -
5-Methylcytosine aminohydrolase | H+ + H2O + 5-Methylcytosine <-> Ammonium + Thymine | cytosol | 3.5.4.1 | WP_076781097.1 | -

Genes: WP_076780575.1, WP_076776584.1, WP_076781097.1